L-lysine biosynthesis via AAA pathway in Halobaculum gomorrense

Class: Amino-acid biosynthesis. Proteins placed by automatic annotation (unreviewed entries).

Sub-pathway: L-lysine from L-alpha-aminoadipate (Thermus route)
Step 2 of 5: [amino-group carrier protein]-L-2-aminoadipate 6-kinase (EC 2.7.2.17); [amino-group carrier protein]-L-glutamate 6-kinase (EC 2.7.2.19). Genes: lysZ (SAMN05443636_1870, A0A1M5QFI0)
  [amino-group carrier protein]-C-terminal-N-(1,4-dicarboxybutan-1-yl)-L-glutamine + ATP = [amino-group carrier protein]-C-terminal-N-(1-carboxy-5-phosphooxy-5-oxopentan-1-yl)-L-glutamine + ADP [RHEA:41944]
  [amino-group carrier protein]-C-terminal-gamma-(L-glutamyl)-L-glutamate + ATP = [amino-group carrier protein]-C-terminal-gamma-(5-phospho-L-glutamyl)-L-glutamate + ADP [RHEA:52632]
Step 3 of 5: [amino-group carrier protein]-6-phospho-L-2-aminoadipate reductase (EC 1.2.1.103); [amino-group carrier protein]-5-phospho-L-glutamate reductase (EC 1.2.1.106). Genes: lysY (SAMN05443636_1869, A0A1M5QG56)
  [amino-group carrier protein]-C-terminal-N-(1-carboxy-5-oxopentan-1-yl)-L-glutamine + phosphate + NADP(+) = [amino-group carrier protein]-C-terminal-N-(1-carboxy-5-phosphooxy-5-oxopentan-1-yl)-L-glutamine + NADPH + H(+) [RHEA:41948]
  [amino-group carrier protein]-C-terminal-gamma-(L-glutamyl-5-semialdehyde)-L-glutamate + phosphate + NADP(+) = [amino-group carrier protein]-C-terminal-gamma-(5-phospho-L-glutamyl)-L-glutamate + NADPH + H(+) [RHEA:52668]
Step 4 of 5: [amino group carrier protein]-gamma-(L-lysyl)-L-glutamate aminotransferase (EC 2.6.1.118); [amino-group carrier protein]-gamma-(L-ornithyl)-L-glutamate aminotransferase (EC 2.6.1.124). Genes: lysJ (SAMN05443636_1871, A0A1M5QFC6)
  [amino-group carrier protein]-C-terminal-gamma-(L-lysyl)-L-glutamate + 2-oxoglutarate = [amino-group carrier protein]-C-terminal-N-(1-carboxy-5-oxopentan-1-yl)-L-glutamine + L-glutamate [RHEA:41952]
  [amino-group carrier protein]-C-terminal-gamma-(L-ornithyl)-L-glutamate + 2-oxoglutarate = [amino-group carrier protein]-C-terminal-gamma-(L-glutamyl-5-semialdehyde)-L-glutamate + L-glutamate [RHEA:52672]
Step 5 of 5: [amino group carrier protein]-lysine hydrolase (EC 3.5.1.130); [amino group carrier protein]-ornithine hydrolase (EC 3.5.1.132). Genes: lysK (SAMN05443636_1872, A0A1M5QFP1)
  [amino-group carrier protein]-C-terminal-gamma-(L-lysyl)-L-glutamate + H2O = [amino-group carrier protein]-C-terminal-L-glutamate + L-lysine [RHEA:48684]
  [amino-group carrier protein]-C-terminal-gamma-(L-ornithyl)-L-glutamate + H2O = [amino-group carrier protein]-C-terminal-L-glutamate + L-ornithine [RHEA:52676]
